GDP-L-fucose biosynthesis via de novo pathway in Sarcophilus harrisii

Class: Nucleotide-sugar biosynthesis. Proteins placed by automatic annotation (unreviewed entries).

Sub-pathway: GDP-L-fucose from GDP-alpha-D-mannose
Step 1 of 2: GDP-mannose 4,6-dehydratase (EC 4.2.1.47). Genes: GMDS (A0A7N4NWH3)
  GDP-alpha-D-mannose = GDP-4-dehydro-alpha-D-rhamnose + H2O [RHEA:23820]
Step 2 of 2: GDP-L-fucose synthase (EC 1.1.1.271). Genes: GFUS (G3VXJ8)
  GDP-beta-L-fucose + NADP(+) = GDP-4-dehydro-alpha-D-rhamnose + NADPH + H(+) [RHEA:18885]
